Organism: Marinobacter lipolyticus SM19. Proteins placed by automatic annotation (unreviewed entries).

Member: 3-hydroxyisobutyrate dehydrogenase (EC 1.1.1.31). Genes: MARLIPOL_12819 (R8AZ40)
  3-hydroxy-2-methylpropanoate + NAD(+) = 2-methyl-3-oxopropanoate + NADH + H(+) [RHEA:17681]

Pathway: L-valine degradation (amino-acid degradation) in Marinobacter lipolyticus SM19.
